Abscisic acid biosynthesis

Organism: Erythranthe guttata
Source: Plant Reactome R-MGU-1119374; GO: abscisic acid biosynthetic process (GO:0009688)

Inferred computationally, by protein orthology, from the curated rice pathway; names of forms and residue numbers follow that pathway's proteins.

Part of: ABA biosynthesis and mediated signaling; Abscisic acid homeostasis

Steps in order:

Step 1: 9-cis-epoxycarotenoid dioxygenase
Inputs: 9'-cis-neoxanthin [plastid] + O2 [plastid]
Outputs: C25-allenic-apo-aldehyde [plastid] + xanthoxin [cytosol]
Catalyst: 9-cis-epoxycarotenoid dioxygenase [plastid], 9-cis-epoxycarotenoid dioxygenase activity (EC 1.13.11.51)
Where:
  C25-allenic-apo-aldehyde = (3S,5R,6R)-3,5-dihydroxy-6,7-didehydro-5,6-dihydro-12'-apo-beta-caroten-12'-al
  xanthoxin = 2-cis,4-trans-xanthoxin
  9-cis-epoxycarotenoid dioxygenase = any of Homologues of 9-cis-epoxycarotenoid dioxygenase (LOC_Os03g44380), Migut.B01292.1
  Homologues of 9-cis-epoxycarotenoid dioxygenase (LOC_Os03g44380) = any of Migut.A00534.1, Migut.E01761.1, Migut.M00656.1, Migut.H02072.1, Migut.M00901.1
Followed by: step 2

Step 2: Xanthoxin dehydrogenase
Inputs: NAD+ + xanthoxin
Outputs: H+ + NADH + abscisic aldehyde
Compartment: cytosol
Catalyst: Migut.N01824.1, oxidoreductase activity (EC 1)
Followed by: step 3

Step 3: Abscisic-aldehyde oxidase
Inputs: H2O + O2 + abscisic aldehyde
Outputs: ABA + H2O2
Compartment: cytosol
Catalyst: Homologues of abscisic aldehyde oxidase (LOC_Os03g57680), aldehyde oxidase activity (EC 1.2.3.1)
Where:
  ABA = (+)-abscisate
  Homologues of abscisic aldehyde oxidase (LOC_Os03g57680) = any of Migut.D00722.1, Migut.D00723.1

Members (9): Migut.A00534.1, Migut.B01292.1, Migut.D00722.1, Migut.D00723.1, Migut.E01761.1, Migut.H02072.1, Migut.M00656.1, Migut.M00901.1, Migut.N01824.1